MapMan bin: Solute transport > primary active transport > V-type ATPase complex > peripheral V1 subcomplex > subunit B
Species: Coffea canephora
Database: MapMan bin assignment (PLAZA 5.0)
Identifier: 24.1.1.2.2
Parent bin: Solute transport > primary active transport > V-type ATPase complex > peripheral V1 subcomplex

Genes assigned to this bin (1):
- Cc09_g10290
